Translesion Synthesis by POLH

Organism: Mus musculus
Source: Reactome R-MMU-110320; GO: error-free translesion synthesis (GO:0070987)

Inferred computationally, by protein orthology, from the curated human pathway; names of forms and residue numbers follow that pathway's proteins.

Evidence (PubMed): 10856253, 10369688

Part of: Translesion synthesis by Y family DNA polymerases bypasses lesions on DNA template

Steps in order:

(1) Binding of Pol eta to lesioned DNA template
Inputs: POLH + MonoUb:K164-PCNA:RPA:RFC:TT-CPD-DNA Template
Outputs: POLH:MonoUb:K164-PCNA:RPA:RFC:TT-CPD-DNA Template
Location: nucleoplasm
Inhibited by: RCHY1
Where:
  MonoUb:K164-PCNA:RPA:RFC:TT-CPD-DNA Template = complex of Ghost homologue of TT-CPD-DNA Template, MonoUb:K164-PCNA:RPA:RFC
  MonoUb:K164-PCNA:RPA:RFC = complex of RPA heterotrimer, RFC Heteropentamer, MonoUb:K164-PCNA homotrimer
  RPA heterotrimer = complex of Rpa2, RPA1, Rpa3
  RFC Heteropentamer = complex of RFC3, RFC5, RFC2, RFC4, RFC1
  MonoUb:K164-PCNA homotrimer = complex of MonoUb:K164-PCNA, 2 PCNA
  MonoUb:K164-PCNA = complex of MonoUb-K164-PCNA, Ubiquitin
  MonoUb-K164-PCNA: with ubiquitinylated lysine at 164
  Ubiquitin = any of Ubiquitin (Uba52), Ubiquitin (Ubb 1), Ubiquitin (Pps27a) (Rps27a), Rps27a(77-152), Ubiquitin (Ubc 1), Ubiquitin (Ubc 2), Ubiquitin (Ubc 3), Ubiquitin related 1 (Ubc r1), Ubiquitin (Ubc 4), Ubiquitin (Ubc 5), Ubiquitin (Ubc 6), Ubiquitin (Ubc 7), Ubiquitin (Ubc 8)
  POLH:MonoUb:K164-PCNA:RPA:RFC:TT-CPD-DNA Template = complex of POLH, MonoUb:K164-PCNA:RPA:RFC:TT-CPD-DNA Template
Evidence (PubMed): 15149598, 10856253
Follows, from another pathway: RAD18:UBE2B or RBX1:CUL4:DDB1:DTL monoubiquitinates PCNA (in Recognition of DNA damage by PCNA-containing replication complex)
Leads to: step 2

(2) Insertion of correct bases opposite the lesion by POLH
Inputs: 2 dATP + POLH:MonoUb:K164-PCNA:RPA:RFC:TT-CPD-DNA Template
Outputs: POLH:MonoUb:K164-PCNA:RPA:RFC:(TT-CPD:AA)-DNA Template + 2 PPi
Location: nucleoplasm
Catalyst: POLH:MonoUb:K164-PCNA:RPA:RFC:TT-CPD-DNA Template, DNA-directed DNA polymerase activity (active unit: POLH) (EC 2.7.7.7)
Where:
  POLH:MonoUb:K164-PCNA:RPA:RFC:(TT-CPD:AA)-DNA Template = complex of POLH, MonoUb:K164-PCNA:RPA:RFC:(TT-CPD:AA)-DNA Template
  MonoUb:K164-PCNA:RPA:RFC:(TT-CPD:AA)-DNA Template = complex of RPA heterotrimer, Ghost homologue of (TT-CPD:AA)-DNA Template, MonoUb:K164-PCNA homotrimer, RFC Heteropentamer
Evidence (PubMed): 10801132, 10856253
Leads to: step 3

(3) Elongation by POLH
Inputs: dNTP + POLH:MonoUb:K164-PCNA:RPA:RFC:(TT-CPD:AA)-DNA Template
Outputs: POLH:MonoUb:K164-PCNA:RPA:RFC:(TT-CPD:AA-polydNMP)-DNA Template + PPi
Location: nucleoplasm
Catalyst: POLH:MonoUb:K164-PCNA:RPA:RFC:(TT-CPD:AA)-DNA Template, DNA-directed DNA polymerase activity (active unit: POLH) (EC 2.7.7.7)
Where:
  dNTP = 2'-deoxyribonucleoside triphosphate
  POLH:MonoUb:K164-PCNA:RPA:RFC:(TT-CPD:AA-polydNMP)-DNA Template = complex of POLH, Ghost homologue of (TT-CPD:AA-polydNMP)-DNA Template, MonoUb:K164-PCNA:RPA:RFC
Evidence (PubMed): 10801132, 10856253
Leads to: step 4
Leads on, in another pathway, to: Termination of translesion DNA synthesis; TRIM25 binds monoUb:164-PCNA (in Termination of translesion DNA synthesis)

(4) SPRTN binds monoUb:K164-PCNA associated with POLH
Inputs: POLH:MonoUb:K164-PCNA:RPA:RFC:(TT-CPD:AA-polydNMP)-DNA Template + SPRTN
Outputs: SPRTN:POLH:MonoUb:K164-PCNA:RPA:RFC:(TT-CPD:AA-polydNMP)-DNA Template
Location: nucleoplasm
Where:
  SPRTN:POLH:MonoUb:K164-PCNA:RPA:RFC:(TT-CPD:AA-polydNMP)-DNA Template = complex of POLH:MonoUb:K164-PCNA:RPA:RFC:(TT-CPD:AA-polydNMP)-DNA Template, SPRTN
Evidence (PubMed): 22902628, 23042605, 22681887
Leads to: step 5

(5) SPRTN recruits VCP to monoUb:K164-PCNA associated with POLH
Inputs: SPRTN:POLH:MonoUb:K164-PCNA:RPA:RFC:(TT-CPD:AA-polydNMP)-DNA Template + NPLOC4:UFD1L:VCP
Outputs: NPLOC4:UFD1L:VCP:SPRTN:POLH:MonoUb:K164-PCNA:RPA:RFC:(TT-CPD:AA-polydNMP)-DNA Template
Location: nucleoplasm
Where:
  NPLOC4:UFD1L:VCP = complex of NPLOC4, Ufd1, VCP hexamer
  VCP hexamer = complex of 6 VCP
  NPLOC4:UFD1L:VCP:SPRTN:POLH:MonoUb:K164-PCNA:RPA:RFC:(TT-CPD:AA-polydNMP)-DNA Template = complex of SPRTN:POLH:MonoUb:K164-PCNA:RPA:RFC:(TT-CPD:AA-polydNMP)-DNA Template, NPLOC4:UFD1L:VCP
Evidence (PubMed): 22902628, 23042605, 23042607
Leads to: step 6

(6) SPRTN:VCP-mediated release of POLH from monoUb:K164-PCNA
Inputs: ATP + NPLOC4:UFD1L:VCP:SPRTN:POLH:MonoUb:K164-PCNA:RPA:RFC:(TT-CPD:AA-polydNMP)-DNA Template
Outputs: ADP + POLH + NPLOC4:UFD1L:VPC:SPRTN:MonoUb:K164-PCNA:RPA:RFC:(TT-CPD:AA-polydNMP)-Template DNA
Location: nucleoplasm
Catalyst: NPLOC4:UFD1L:VCP:SPRTN:POLH:MonoUb:K164-PCNA:RPA:RFC:(TT-CPD:AA-polydNMP)-DNA Template, ATP hydrolysis activity (active unit: VCP hexamer) (EC 3.6.1.3)
Where:
  NPLOC4:UFD1L:VPC:SPRTN:MonoUb:K164-PCNA:RPA:RFC:(TT-CPD:AA-polydNMP)-Template DNA = complex of Ghost homologue of (TT-CPD:AA-polydNMP)-DNA Template, MonoUb:K164-PCNA:RPA:RFC, NPLOC4:UFD1L:VCP, SPRTN
Evidence (PubMed): 23042605, 24768535, 23042607, 16139798

(7) RCHY1 binds POLH
Inputs: POLH + RCHY1
Outputs: POLH:RCHY1
Location: nucleoplasm
Where:
  POLH:RCHY1 = complex of POLH, RCHY1
Evidence (PubMed): 20008555
Leads to: step 8

(8) RCHY1 monoubiquitinates POLH
Inputs: 4 Ubiquitin + POLH:RCHY1
Outputs: RCHY1 + MonoUb:K682,K686,K694,K709-POLH
Location: nucleoplasm
Catalyst: POLH:RCHY1, ubiquitin-protein transferase activity (active unit: RCHY1) (EC 6.3.2.19)
Where:
  MonoUb:K682,K686,K694,K709-POLH = complex of MonoUb-K682,K686,K694,K709-POLH (Polh), 4 Ubiquitin
  MonoUb-K682,K686,K694,K709-POLH (Polh): with ubiquitinylated lysine at 682, ubiquitinylated lysine at 686, ubiquitinylated lysine at 694, ubiquitinylated lysine at 709
Evidence (PubMed): 21791603, 20159558

Participating genes (19): Nploc4, Pcna, Polh, Rchy1, Rfc1, Rfc2, Rfc3, Rfc4, Rfc5, Rpa1, Rpa2, Rpa3, Rps27a, Sprtn, Uba52, Ubb, Ubc, Ufd1, Vcp